UDP-N-acetyl-alpha-D-glucosamine biosynthesis in Sulfitobacter alexandrii

Class: Nucleotide-sugar biosynthesis. Proteins placed by automatic annotation (unreviewed entries).

Sub-pathway: UDP-N-acetyl-alpha-D-glucosamine from N-acetyl-alpha-D-glucosamine 1-phosphate
Step 1 of 1: UDP-N-acetylglucosamine diphosphorylase (EC 2.7.7.23); glucosamine-1-phosphate N-acetyltransferase (EC 2.3.1.157). Genes: glmU (BOO69_06505, A0A1J0WFL0)
  N-acetyl-alpha-D-glucosamine 1-phosphate + UTP + H(+) = UDP-N-acetyl-alpha-D-glucosamine + diphosphate [RHEA:13509]
  alpha-D-glucosamine 1-phosphate + acetyl-CoA = N-acetyl-alpha-D-glucosamine 1-phosphate + CoA + H(+) [RHEA:13725]
